TCA cycle, glyoxylate bypass in Pseudosulfitobacter pseudonitzschiae SMR1

Genome GCF_002222635.1 (Alphaproteobacteria); 1 of 2 orthologous groups present.

- AceB, Malate synthase (COG2225; EC 2.3.3.9): SULPSESMR1_RS09435 (WP_089420582.1, 719 aa)
  glyoxylate + acetyl-CoA + H2O = (S)-malate + CoA + H(+)
Not found in this genome: AceA (COG2224)
